EMBL GEMs Staphylococcus massiliensis CCUG 55927: Murein Biosynthesis
Organism: Staphylococcus massiliensis CCUG 55927
3 reactions and 5 genes.
The model file names no subsystems; reactions are grouped by the subsystem or pathway that their identifiers have in BiGG, VMH, KEGG or MetaCyc, so a group may be only a fragment of its pathway.

reaction | equation | compartment | EC | gene rule | PMID
MDDCP5pp: Murein D,D-carboxypeptidase (murein5p3p) (periplasm) | H2O + Two linked disacharide pentapeptide and tripeptide murein units (uncrosslinked, middle of chain) -> D-Alanine + Two linked disacharide tetrapeptide and tripeptide murein units (uncrosslinked, middle of chain) | periplasm | 3.4.16.4 | - | -
MPTG: Murein polymerizing transglycosylase | 2 Undecaprenyl-diphospho-N-acetylmuramoyl-(N-acetylglucosamine)-L-ala-D-glu-meso-2,6-diaminopimeloyl-D-ala-D-ala [cytosol] -> 2 H+ [cytosol] + 2 Undecaprenyl diphosphate [cytosol] + Two linked disacharide pentapeptide murein units (uncrosslinked, middle of chain) [periplasm] | several | - | WP_009381591.1 or WP_009383779.1 or WP_009384022.1 or WP_017176454.1 | -
MCTP1Bpp: Murein crosslinking transpeptidase 1B:(A2pm->A2pm) (periplasm) | Two linked disacharide pentapeptide murein units (uncrosslinked, middle of chain) -> D-Alanyl-D-alanine + Two disacharide linked murein units, pentapeptide corsslinked tripeptide (A2pm->A2pm) (middle of chain) | periplasm | - | WP_009383779.1 or WP_009384022.1 or WP_017176495.1 | -